# C5-Branched dibasic acid metabolism - Haloferax denitrificans MBLA0123
KEGG pathway hdr00660
Organism: Haloferax denitrificans MBLA0123
Projected from a reference pathway through KEGG orthologs, so not all of it need apply to this organism.
Only part of this genome's gene assignments is listed here.
Class: Metabolism > Carbohydrate metabolism

[Reactions]
* Pyruvate => (S)-2-Acetolactate. (S)-2-Acetolactate + CO2 <=> 2 Pyruvate (R00226, EC 2.2.1.6). Catalysed by acetolactate synthase I/III small subunit: ilvN (ACOZ39_06660).
* Itaconate <=> Itaconyl-CoA. ATP + Itaconate + CoA <=> ADP + Orthophosphate + Itaconyl-CoA (R02404, EC 6.2.1.5). Catalysed by succinyl-CoA synthetase alpha subunit: sucD (ACOZ39_10185); succinyl-CoA synthetase beta subunit: sucC (ACOZ39_10180).
